KBase model GCF_000219105.1: Folate biosynthesis
Organism: Corallococcus macrosporus
13 reactions and 11 genes.
The model file names no subsystems; reactions are grouped by the subsystem or pathway that their identifiers have in BiGG, VMH, KEGG or MetaCyc, so a group may be only a fragment of its pathway.

reaction | equation | compartment | EC | gene rule | PMID
rxn01257_c0: chorismate:L-glutamine aminotransferase | L-Glutamine + Chorismate <-> L-Glutamate + ADC | cytosol | 2.6.1.85 | LILAB_RS00750 or LILAB_RS15590 or LILAB_RS00745 | -
rxn01603_c0: 7,8-dihydropteroate:L-glutamate ligase (ADP-forming) | ATP + L-Glutamate + Dihydropteroate -> ADP + Phosphate + H+ + Dihydrofolate | cytosol | 6.3.2.12, 6.3.2.17 | LILAB_RS20840 | -
rxn00689_c0: Tetrahydrofolate:L-glutamate gamma-ligase (ADP-forming) | ATP + L-Glutamate + Tetrahydrofolate -> ADP + Phosphate + H+ + THF-L-glutamate | cytosol | 6.3.2.17 | LILAB_RS20840 | -
rxn03841_c0: 4-amino-4-deoxychorismate pyruvate-lyase | ADC -> Pyruvate + H+ + ABEE | cytosol | 4.1.3.38 | LILAB_RS00755 | -
rxn02201_c0: 2-amino-4-hydroxy-6-hydroxymethyl-7,8-dihydropteridine-diphosphate:4-aminobenzoate 2-amino-4-hydroxydihydropteridine-6-methenyltransferase | ABEE + 2-Amino-4-hydroxy-6-hydroxymethyl-7-8-dihydropteridinediphosphate -> PPi + H+ + Dihydropteroate | cytosol | 2.5.1.15 | LILAB_RS29415 | -
rxn02200_c0: 2-amino-4-hydroxy-6-hydroxymethyl-7,8-dihydropteridine:4-aminobenzoate 2-amino-4-hydroxydihydropteridine-6-methenyltransferase | ABEE + 6-hydroxymethyl dihydropterin <-> H2O + Dihydropteroate | cytosol | 2.5.1.15 | LILAB_RS29415 | -
rxn00302_c0: GTP 8,9-hydrolase | H2O + GTP -> Formamidopyrimidine nucleoside triphosphate | cytosol | 3.5.4.16 | LILAB_RS22115 | -
rxn03419_c0: formamidopyrimidine nucleoside triphosphate amidohydrolase | H2O + Formamidopyrimidine nucleoside triphosphate <-> Formate + H+ + 2,5-Diaminopyrimidine nucleoside triphosphate | cytosol | 3.5.4.16 | LILAB_RS22115 | -
rxn03421_c0: 2,5-Diaminopyrimidine nucleoside triphosphate mutase | 2,5-Diaminopyrimidine nucleoside triphosphate <-> 2,5-Diamino-6-(5'-triphosphoryl-3',4'-trihydroxy-2'-oxopentyl)- amino-4-oxopyrimidine | cytosol | 3.5.4.16 | LILAB_RS22115 | -
rxn03174_c0: 2-Amino-4-hydroxy-6-(erythro-1,2,3-trihydroxypropyl) dihydropteridine triphosphate hydrolase | 2,5-Diamino-6-(5'-triphosphoryl-3',4'-trihydroxy-2'-oxopentyl)- amino-4-oxopyrimidine -> H2O + 7,8-Dihydroneopterin 3'-triphosphate | cytosol | 3.5.4.16 | LILAB_RS22115 | -
rxn03167_c0: 2-Amino-4-hydroxy-6-(erythro-1,2,3-trihydroxypropyl) dihydropteridine triphosphate phosphohydrolase (alkaline optimum) | 3 H2O + 7,8-Dihydroneopterin 3'-triphosphate -> 3 Phosphate + 3 H+ + Dihydroneopterin | cytosol | 3.1.3.1 | LILAB_RS01785 and LILAB_RS29935 | -
rxn02504_c0: 2-amino-4-hydroxy-6-(D-erythro-1,2,3-trihydroxypropyl)-7,8-dihydropteridine glycolaldehyde-lyase | Dihydroneopterin <-> Glycolaldehyde + 6-hydroxymethyl dihydropterin | cytosol | 4.1.2.25 | LILAB_RS11860 | -
rxn02503_c0: ATP:2-amino-4-hydroxy-6-hydroxymethyl-7,8-dihydropteridine 6'-pyrophosphotransferase | ATP + 6-hydroxymethyl dihydropterin <-> AMP + H+ + 2-Amino-4-hydroxy-6-hydroxymethyl-7-8-dihydropteridinediphosphate | cytosol | 2.7.6.3 | LILAB_RS16300 | -